A KEGG organism pathway
Organism: Streptomyces griseoviridis (Prokaryotes > Bacteria > Actinomycetota > Streptomyces)
The steps and any description are KEGG's general ones. This genome's genes are matched to them by orthology.

## Genes
- ELQ87_08675: 3'-5' exonuclease [K02342; EC 2.7.7.7]
- ELQ87_30430: DEDDh family exonuclease [K02342; EC 2.7.7.7]
- ELQ87_32120: 3'-5' exonuclease [K02342; EC 2.7.7.7]
- ELQ87_29000: DNA polymerase III subunit alpha [K02337; EC 2.7.7.7]
- ELQ87_17610: DNA polymerase III subunit delta' [K02341; EC 2.7.7.7]
- holA (ELQ87_26515): DNA polymerase III subunit delta [K02340; EC 2.7.7.7]
- ELQ87_19255: DNA polymerase III subunit beta [K02338; EC 2.7.7.7]
- dnaB (ELQ87_19435): replicative DNA helicase [K02314; EC 5.6.2.3]
- ELQ87_27045: DNA primase [K02316; EC 2.7.7.101]
- ELQ87_19415: single-stranded DNA-binding protein [K03111]
- ELQ87_36840: ribonuclease HI [K03469; EC 3.1.26.4]
- ELQ87_27845: bifunctional RNase H/acid phosphatase [K22316; EC 3.1.26.4, 3.1.3.73]
- ELQ87_10700: ribonuclease HII [K03470; EC 3.1.26.4]
- polA (ELQ87_29425): DNA polymerase I [K02335; EC 2.7.7.7]
- ligA (ELQ87_12085): NAD-dependent DNA ligase LigA [K01972; EC 6.5.1.2]
- ligA (ELQ87_25055): NAD-dependent DNA ligase LigA [K01972; EC 6.5.1.2]

Name of this pathway: DNA replication - Streptomyces griseoviridis
KEGG pathway sgd03030
Class: Genetic Information Processing > Replication and repair
